AGORA2 Paeniclostridium sordellii SSCC26591: Pyrimidine synthesis
Organism: Paeniclostridium sordellii SSCC26591
22 reactions and 16 genes.
Reactions are grouped by the subsystem they have in other AGORA2 strains.

1. Carbamoyl-Phosphate Synthase (Glutamine-Hydrolysing) (CBPS), EC 6.3.5.5
   2 ATP + L-glutamine + H2O + Bicarbonate -> 2 ADP + Carbamoyl phosphate + L-glutamate + 2 H+ + phosphate  (cytoplasm)
   Genes: Paeniclostridium_sordellii_SSCC26591__.RAST.CDS.3421 and Paeniclostridium_sordellii_SSCC26591__.RAST.CDS.3420

2. aspartate carbamoyltransferase (ASPCT), EC 2.1.3.2
   L-aspartate + Carbamoyl phosphate -> N-Carbamoyl-L-aspartate + H+ + phosphate  (cytoplasm)
   Genes: Paeniclostridium_sordellii_SSCC26591__.RAST.CDS.3165

3. Dihydroorotase (DHORTS), EC 3.5.2.3
   (S)-dihydroorotate + H2O <-> N-Carbamoyl-L-aspartate + H+  (cytoplasm)
   Genes: Paeniclostridium_sordellii_SSCC26591__.RAST.CDS.3166

4. dihydoorotic acid dehydrogenase (quinone8) (DHORD2), EC 1.3.5.2
   (S)-dihydroorotate + Ubiquinone-8 -> Orotate + Ubiquinol-8  (cytoplasm)
   Genes: Paeniclostridium_sordellii_SSCC26591__.RAST.CDS.3167 and Paeniclostridium_sordellii_SSCC26591__.RAST.CDS.3168

5. Orotidine-5-phosphate pyrophosphate phosphoribosyltransferase (OROTPT), EC 2.4.2.10
   Orotate + 5-Phospho-alpha-D-ribose 1-diphosphate -> Orotidine 5-phosphate + Diphosphate  (cytoplasm)
   Genes: Paeniclostridium_sordellii_SSCC26591__.RAST.CDS.3169

6. Orotidine-5-Phosphate Decarboxylase (OMPDC), EC 4.1.1.23
   H+ + Orotidine 5-phosphate -> CO2 + UMP  (cytoplasm)
   Genes: Paeniclostridium_sordellii_SSCC26591__.RAST.CDS.3419

7. dihydroorotic acid (menaquinone-8) (DHORD5), EC 1.3.5.2
   (S)-dihydroorotate + Menaquinone 8 -> Menaquinol 8 + Orotate  (cytoplasm)
   Genes: Paeniclostridium_sordellii_SSCC26591__.RAST.CDS.3168 and Paeniclostridium_sordellii_SSCC26591__.RAST.CDS.3167

8. Uridine Kinase (ATP:Uridine) (URIK1), EC 2.7.1.213, 2.7.1.48
   ATP + Uridine -> ADP + H+ + UMP  (cytoplasm)
   Genes: Paeniclostridium_sordellii_SSCC26591__.RAST.CDS.2360 or Paeniclostridium_sordellii_SSCC26591__.RAST.CDS.2996

9. cytidine kinase (dCTP:Cytidine) (URIK10), EC 2.7.1.48
   Cytidine + dCTP -> CMP + dCDP + H+  (cytoplasm)
   Genes: Paeniclostridium_sordellii_SSCC26591__.RAST.CDS.2360

10. cytidine kinase (dUTP:Cytidine) (URIK11), EC 2.7.1.48
   Cytidine + dUTP -> CMP + dUDP + H+  (cytoplasm)
   Genes: Paeniclostridium_sordellii_SSCC26591__.RAST.CDS.2360

11. cytidine kinase (dATP:Cytidine) (URIK12), EC 2.7.1.48
   Cytidine + dATP -> CMP + dADP + H+  (cytoplasm)
   Genes: Paeniclostridium_sordellii_SSCC26591__.RAST.CDS.2360

12. cytidine kinase (dGTP:Cytidine) (URIK13), EC 2.7.1.48
   Cytidine + dGTP -> CMP + dGDP + H+  (cytoplasm)
   Genes: Paeniclostridium_sordellii_SSCC26591__.RAST.CDS.2360

13. cytidine kinase (dTTP:Cytidine) (URIK14), EC 2.7.1.48
   Cytidine + dTTP -> CMP + dTDP + H+  (cytoplasm)
   Genes: Paeniclostridium_sordellii_SSCC26591__.RAST.CDS.2360

14. uridine kinase (GTP:Uridine) (URIK2), EC 2.7.1.48
   GTP + Uridine -> GDP + H+ + UMP  (cytoplasm)
   Genes: Paeniclostridium_sordellii_SSCC26591__.RAST.CDS.2360 or Paeniclostridium_sordellii_SSCC26591__.RAST.CDS.2996

15. uridine kinase (ITP:Uridine) (URIK3), EC 2.7.1.48
   ITP(3-) + Uridine -> H+ + IDP(3-) + UMP  (cytoplasm)
   Genes: Paeniclostridium_sordellii_SSCC26591__.RAST.CDS.2360 or Paeniclostridium_sordellii_SSCC26591__.RAST.CDS.2996

16. uridine kinase (UTP:Uridine) (URIK4), EC 2.7.1.48
   Uridine + UTP -> H+ + UDP + UMP  (cytoplasm)
   Genes: Paeniclostridium_sordellii_SSCC26591__.RAST.CDS.2360

17. uridine kinase (dCTP:Uridine) (URIK5), EC 2.7.1.48
   dCTP + Uridine -> dCDP + H+ + UMP  (cytoplasm)
   Genes: Paeniclostridium_sordellii_SSCC26591__.RAST.CDS.2360

18. uridine kinase (dUTP:Uridine) (URIK6), EC 2.7.1.48
   dUTP + Uridine -> dUDP + H+ + UMP  (cytoplasm)
   Genes: Paeniclostridium_sordellii_SSCC26591__.RAST.CDS.2360

19. uridine kinase (dATP:Uridine) (URIK7), EC 2.7.1.48
   dATP + Uridine -> dADP + H+ + UMP  (cytoplasm)
   Genes: Paeniclostridium_sordellii_SSCC26591__.RAST.CDS.2360

20. uridine kinase (dGTP:Uridine) (URIK8), EC 2.7.1.48
   dGTP + Uridine -> dGDP + H+ + UMP  (cytoplasm)
   Genes: Paeniclostridium_sordellii_SSCC26591__.RAST.CDS.2360

21. uridine kinase (dTTP:Uridine) (URIK9), EC 2.7.1.48
   dTTP + Uridine -> dTDP + H+ + UMP  (cytoplasm)
   Genes: Paeniclostridium_sordellii_SSCC26591__.RAST.CDS.2360

22. yUMP synthetase (YUMPS), EC 4.2.1.70
   alpha-D-Ribose 5-phosphate + uracil <-> H2O + Pseudouridine 5-phosphate  (cytoplasm)
   Genes: ((Paeniclostridium_sordellii_SSCC26591__.RAST.CDS.3251 or Paeniclostridium_sordellii_SSCC26591__.RAST.CDS.1179) and Paeniclostridium_sordellii_SSCC26591__.RAST.CDS.468) or unknown genes and Paeniclostridium_sordellii_SSCC26591__.RAST.CDS.2438 and unknown gene and Paeniclostridium_sordellii_SSCC26591__.RAST.CDS.2976 and Paeniclostridium_sordellii_SSCC26591__.RAST.CDS.1708)